# IL1R2
Organism: Homo sapiens
Evidence: text mining, prediction, high-throughput screens or automatic expansion of pathway diagrams; not curated as such by hand
Identifier: P27930
Protein name: Interleukin-1 receptor type 2

Text-mined or predicted regulation:
1. GLI2 (Transcription activator GLI2) induces transcription of IL1R2 [TFactS, DoRothEA confidence D; PMID 14691458]
2. Transcription factors without a cited paper, each regulates transcription of IL1R2: BATF [ARACNe-GTEx, ENCODE-distal, ReMap, DoRothEA confidence C]; BCL11A, EBF1, IRF4, PAX5, POU2F2, SPI1 [ENCODE-distal]; CEBPA [JASPAR, PAZAR, DoRothEA confidence C]; CTCF, E2F1, E2F4, EGR1, FOXA1, FOXP1, GATA3, HNF4A, RUNX1, SOX2, STAT1, TFAP2C [PAZAR, DoRothEA confidence D]; ESR1 [ARACNe-GTEx, ENCODE-proximal, PAZAR, DoRothEA confidence D]; HOXA9, MYBL2, NFKB2, RBPJ [ReMap, DoRothEA confidence D]; NFKB1 [ENCODE-distal, ReMap, DoRothEA confidence D]